Protein assembly in Physeter macrocephalus
Subsystem of 9755 (GEMsforTrophicLevels), a genome-scale metabolic model of Physeter macrocephalus. It holds 24 reactions and 14 genes.

1. HMR_5151
   1827 ATP + 13 glycyl-tRNA(gly) + 1828 H2O + 63 L-alanyl-tRNA(ala) + 27 L-arginyl-tRNA(arg) + 17 L-asparaginyl-tRNA(asn) + 36 L-aspartyl-tRNA(asp) + 35 L-cysteinyl-tRNA(cys) + 20 L-glutaminyl-tRNA(gln) + 62 L-glutamyl-tRNA(glu) + 16 L-histidyl-tRNA(his) + 9 L-isoleucyl-tRNA(ile) + 64 L-leucyl-tRNA(leu) + 60 L-lysyl-tRNA(lys) + 7 L-methionyl-tRNA(met) + 35 L-phenylalanyl-tRNA(phe) + 24 L-prolyl-tRNA(pro) + 28 L-seryl-tRNA(ser) + 29 L-threonyl-tRNA(thr) + 2 L-tryptophanyl-tRNA(trp) + 19 L-tyrosyl-tRNA(tyr) + 43 L-valyl-tRNA(val) => 1827 ADP + albumin + 2425 H+ + 1827 Pi + 63 tRNA(ala) + 27 tRNA(arg) + 17 tRNA(asn) + 36 tRNA(asp) + 35 tRNA(cys) + 20 tRNA(gln) + 62 tRNA(glu) + 13 tRNA(gly) + 16 tRNA(his) + 9 tRNA(ile) + 64 tRNA(leu) + 60 tRNA(lys) + 7 tRNA(met) + 35 tRNA(phe) + 24 tRNA(pro) + 28 tRNA(ser) + 29 tRNA(thr) + 2 tRNA(trp) + 19 tRNA(tyr) + 43 tRNA(val)  (cytosol)
   Genes: ALB

2. HMR_5152
   1269 ATP + 16 glycyl-tRNA(gly) + 1270 H2O + 34 L-alanyl-tRNA(ala) + 16 L-arginyl-tRNA(arg) + 19 L-asparaginyl-tRNA(asn) + 25 L-aspartyl-tRNA(asp) + 3 L-cysteinyl-tRNA(cys) + 17 L-glutaminyl-tRNA(gln) + 29 L-glutamyl-tRNA(glu) + 9 L-histidyl-tRNA(his) + 20 L-isoleucyl-tRNA(ile) + 59 L-leucyl-tRNA(leu) + 26 L-lysyl-tRNA(lys) + 14 L-methionyl-tRNA(met) + 25 L-phenylalanyl-tRNA(phe) + 16 L-prolyl-tRNA(pro) + 30 L-seryl-tRNA(ser) + 29 L-threonyl-tRNA(thr) + 3 L-tryptophanyl-tRNA(trp) + 9 L-tyrosyl-tRNA(tyr) + 24 L-valyl-tRNA(val) => 1269 ADP + antichymotrypsin + 1680 H+ + 1269 Pi + 34 tRNA(ala) + 16 tRNA(arg) + 19 tRNA(asn) + 25 tRNA(asp) + 3 tRNA(cys) + 17 tRNA(gln) + 29 tRNA(glu) + 16 tRNA(gly) + 9 tRNA(his) + 20 tRNA(ile) + 59 tRNA(leu) + 26 tRNA(lys) + 14 tRNA(met) + 25 tRNA(phe) + 16 tRNA(pro) + 30 tRNA(ser) + 29 tRNA(thr) + 3 tRNA(trp) + 9 tRNA(tyr) + 24 tRNA(val)  (cytosol)
   Genes: LOC102979308 or ENSPCTG00005019509 or ENSPCTG00005020278

3. HMR_5153
   1254 ATP + 24 glycyl-tRNA(gly) + 1255 H2O + 26 L-alanyl-tRNA(ala) + 7 L-arginyl-tRNA(arg) + 19 L-asparaginyl-tRNA(asn) + 24 L-aspartyl-tRNA(asp) + 3 L-cysteinyl-tRNA(cys) + 18 L-glutaminyl-tRNA(gln) + 32 L-glutamyl-tRNA(glu) + 13 L-histidyl-tRNA(his) + 20 L-isoleucyl-tRNA(ile) + 51 L-leucyl-tRNA(leu) + 34 L-lysyl-tRNA(lys) + 10 L-methionyl-tRNA(met) + 27 L-phenylalanyl-tRNA(phe) + 19 L-prolyl-tRNA(pro) + 25 L-seryl-tRNA(ser) + 30 L-threonyl-tRNA(thr) + 3 L-tryptophanyl-tRNA(trp) + 6 L-tyrosyl-tRNA(tyr) + 27 L-valyl-tRNA(val) => 1254 ADP + antitrypsin + 1657 H+ + 1254 Pi + 26 tRNA(ala) + 7 tRNA(arg) + 19 tRNA(asn) + 24 tRNA(asp) + 3 tRNA(cys) + 18 tRNA(gln) + 32 tRNA(glu) + 24 tRNA(gly) + 13 tRNA(his) + 20 tRNA(ile) + 51 tRNA(leu) + 34 tRNA(lys) + 10 tRNA(met) + 27 tRNA(phe) + 19 tRNA(pro) + 25 tRNA(ser) + 30 tRNA(thr) + 3 tRNA(trp) + 6 tRNA(tyr) + 27 tRNA(val)  (cytosol)
   Genes: LOC102986488

4. HMR_5154
   13683 ATP + 207 glycyl-tRNA(gly) + 13684 H2O + 275 L-alanyl-tRNA(ala) + 150 L-arginyl-tRNA(arg) + 247 L-asparaginyl-tRNA(asn) + 233 L-aspartyl-tRNA(asp) + 25 L-cysteinyl-tRNA(cys) + 230 L-glutaminyl-tRNA(gln) + 298 L-glutamyl-tRNA(glu) + 115 L-histidyl-tRNA(his) + 285 L-isoleucyl-tRNA(ile) + 533 L-leucyl-tRNA(leu) + 357 L-lysyl-tRNA(lys) + 79 L-methionyl-tRNA(met) + 224 L-phenylalanyl-tRNA(phe) + 171 L-prolyl-tRNA(pro) + 392 L-seryl-tRNA(ser) + 300 L-threonyl-tRNA(thr) + 37 L-tryptophanyl-tRNA(trp) + 151 L-tyrosyl-tRNA(tyr) + 252 L-valyl-tRNA(val) => 13683 ADP + apoB100 + 18220 H+ + 13683 Pi + 275 tRNA(ala) + 150 tRNA(arg) + 247 tRNA(asn) + 233 tRNA(asp) + 25 tRNA(cys) + 230 tRNA(gln) + 298 tRNA(glu) + 207 tRNA(gly) + 115 tRNA(his) + 285 tRNA(ile) + 533 tRNA(leu) + 357 tRNA(lys) + 79 tRNA(met) + 224 tRNA(phe) + 171 tRNA(pro) + 392 tRNA(ser) + 300 tRNA(thr) + 37 tRNA(trp) + 151 tRNA(tyr) + 252 tRNA(val)  (cytosol)
   Genes: ENSPCTG00005011054

5. HMR_5155
   372 ATP + 6 glycyl-tRNA(gly) + 373 H2O + 11 L-alanyl-tRNA(ala) + 9 L-arginyl-tRNA(arg) + L-asparaginyl-tRNA(asn) + 8 L-aspartyl-tRNA(asp) + 2 L-cysteinyl-tRNA(cys) + 7 L-glutaminyl-tRNA(gln) + 5 L-glutamyl-tRNA(glu) + L-histidyl-tRNA(his) + 4 L-isoleucyl-tRNA(ile) + 20 L-leucyl-tRNA(leu) + 4 L-lysyl-tRNA(lys) + 5 L-methionyl-tRNA(met) + 3 L-phenylalanyl-tRNA(phe) + 9 L-prolyl-tRNA(pro) + 8 L-seryl-tRNA(ser) + 6 L-threonyl-tRNA(thr) + 4 L-tyrosyl-tRNA(tyr) + 11 L-valyl-tRNA(val) => 372 ADP + apo-[ACP] + 496 H+ + 372 Pi + 11 tRNA(ala) + 9 tRNA(arg) + tRNA(asn) + 8 tRNA(asp) + 2 tRNA(cys) + 7 tRNA(gln) + 5 tRNA(glu) + 6 tRNA(gly) + tRNA(his) + 4 tRNA(ile) + 20 tRNA(leu) + 4 tRNA(lys) + 5 tRNA(met) + 3 tRNA(phe) + 9 tRNA(pro) + 8 tRNA(ser) + 6 tRNA(thr) + 4 tRNA(tyr) + 11 tRNA(val)  (cytosol)

6. HMR_5156
   261 ATP + 3 glycyl-tRNA(gly) + 262 H2O + 3 L-alanyl-tRNA(ala) + L-arginyl-tRNA(arg) + L-asparaginyl-tRNA(asn) + 13 L-aspartyl-tRNA(asp) + L-cysteinyl-tRNA(cys) + 3 L-glutaminyl-tRNA(gln) + 9 L-glutamyl-tRNA(glu) + L-histidyl-tRNA(his) + 8 L-isoleucyl-tRNA(ile) + 10 L-leucyl-tRNA(leu) + 7 L-lysyl-tRNA(lys) + 5 L-methionyl-tRNA(met) + 3 L-phenylalanyl-tRNA(phe) + 5 L-prolyl-tRNA(pro) + 3 L-seryl-tRNA(ser) + L-threonyl-tRNA(thr) + 4 L-tyrosyl-tRNA(tyr) + 6 L-valyl-tRNA(val) => 261 ADP + 334 H+ + mitoApo-[ACP] + 261 Pi + 3 tRNA(ala) + tRNA(arg) + tRNA(asn) + 13 tRNA(asp) + tRNA(cys) + 3 tRNA(gln) + 9 tRNA(glu) + 3 tRNA(gly) + tRNA(his) + 8 tRNA(ile) + 10 tRNA(leu) + 7 tRNA(lys) + 5 tRNA(met) + 3 tRNA(phe) + 5 tRNA(pro) + 3 tRNA(ser) + tRNA(thr) + 4 tRNA(tyr) + 6 tRNA(val)  (cytosol)

7. HMR_5158
   303 ATP + 5 glycyl-tRNA(gly) + 304 H2O + 7 L-alanyl-tRNA(ala) + 2 L-arginyl-tRNA(arg) + L-asparaginyl-tRNA(asn) + 4 L-aspartyl-tRNA(asp) + 8 L-glutaminyl-tRNA(gln) + 8 L-glutamyl-tRNA(glu) + L-isoleucyl-tRNA(ile) + 15 L-leucyl-tRNA(leu) + 6 L-lysyl-tRNA(lys) + 3 L-methionyl-tRNA(met) + 4 L-phenylalanyl-tRNA(phe) + 5 L-prolyl-tRNA(pro) + 9 L-seryl-tRNA(ser) + 10 L-threonyl-tRNA(thr) + L-tryptophanyl-tRNA(trp) + 5 L-tyrosyl-tRNA(tyr) + 7 L-valyl-tRNA(val) => 303 ADP + apoC2 + 400 H+ + 303 Pi + 7 tRNA(ala) + 2 tRNA(arg) + tRNA(asn) + 4 tRNA(asp) + 8 tRNA(gln) + 8 tRNA(glu) + 5 tRNA(gly) + tRNA(ile) + 15 tRNA(leu) + 6 tRNA(lys) + 3 tRNA(met) + 4 tRNA(phe) + 5 tRNA(pro) + 9 tRNA(ser) + 10 tRNA(thr) + tRNA(trp) + 5 tRNA(tyr) + 7 tRNA(val)  (cytosol)
   Genes: APOC2

8. HMR_5159
   297 ATP + 3 glycyl-tRNA(gly) + 298 H2O + 15 L-alanyl-tRNA(ala) + 4 L-arginyl-tRNA(arg) + 7 L-aspartyl-tRNA(asp) + 6 L-glutaminyl-tRNA(gln) + 5 L-glutamyl-tRNA(glu) + L-histidyl-tRNA(his) + 11 L-leucyl-tRNA(leu) + 6 L-lysyl-tRNA(lys) + 3 L-methionyl-tRNA(met) + 4 L-phenylalanyl-tRNA(phe) + 3 L-prolyl-tRNA(pro) + 12 L-seryl-tRNA(ser) + 5 L-threonyl-tRNA(thr) + 3 L-tryptophanyl-tRNA(trp) + 2 L-tyrosyl-tRNA(tyr) + 9 L-valyl-tRNA(val) => 297 ADP + apoC3 + 394 H+ + 297 Pi + 15 tRNA(ala) + 4 tRNA(arg) + 7 tRNA(asp) + 6 tRNA(gln) + 5 tRNA(glu) + 3 tRNA(gly) + tRNA(his) + 11 tRNA(leu) + 6 tRNA(lys) + 3 tRNA(met) + 4 tRNA(phe) + 3 tRNA(pro) + 12 tRNA(ser) + 5 tRNA(thr) + 3 tRNA(trp) + 2 tRNA(tyr) + 9 tRNA(val)  (cytosol)
   Genes: APOC3

9. HMR_5160
   8022 ATP + 262 glycyl-tRNA(gly) + 8023 H2O + 134 L-alanyl-tRNA(ala) + 134 L-arginyl-tRNA(arg) + 138 L-asparaginyl-tRNA(asn) + 176 L-aspartyl-tRNA(asp) + 48 L-cysteinyl-tRNA(cys) + 110 L-glutaminyl-tRNA(gln) + 186 L-glutamyl-tRNA(glu) + 62 L-histidyl-tRNA(his) + 104 L-isoleucyl-tRNA(ile) + 166 L-leucyl-tRNA(leu) + 154 L-lysyl-tRNA(lys) + 48 L-methionyl-tRNA(met) + 98 L-phenylalanyl-tRNA(phe) + 114 L-prolyl-tRNA(pro) + 278 L-seryl-tRNA(ser) + 182 L-threonyl-tRNA(thr) + 60 L-tryptophanyl-tRNA(trp) + 98 L-tyrosyl-tRNA(tyr) + 122 L-valyl-tRNA(val) => 8022 ADP + fibrinogen + 10622 H+ + 8022 Pi + 134 tRNA(ala) + 134 tRNA(arg) + 138 tRNA(asn) + 176 tRNA(asp) + 48 tRNA(cys) + 110 tRNA(gln) + 186 tRNA(glu) + 262 tRNA(gly) + 62 tRNA(his) + 104 tRNA(ile) + 166 tRNA(leu) + 154 tRNA(lys) + 48 tRNA(met) + 98 tRNA(phe) + 114 tRNA(pro) + 278 tRNA(ser) + 182 tRNA(thr) + 60 tRNA(trp) + 98 tRNA(tyr) + 122 tRNA(val)  (cytosol)
   Genes: ENSPCTG00005003357

10. HMR_5161
   1218 ATP + 31 glycyl-tRNA(gly) + 1219 H2O + 30 L-alanyl-tRNA(ala) + 9 L-arginyl-tRNA(arg) + 21 L-asparaginyl-tRNA(asn) + 25 L-aspartyl-tRNA(asp) + 12 L-cysteinyl-tRNA(cys) + 17 L-glutaminyl-tRNA(gln) + 25 L-glutamyl-tRNA(glu) + 13 L-histidyl-tRNA(his) + 18 L-isoleucyl-tRNA(ile) + 31 L-leucyl-tRNA(leu) + 35 L-lysyl-tRNA(lys) + 5 L-methionyl-tRNA(met) + 8 L-phenylalanyl-tRNA(phe) + 21 L-prolyl-tRNA(pro) + 18 L-seryl-tRNA(ser) + 22 L-threonyl-tRNA(thr) + 8 L-tryptophanyl-tRNA(trp) + 21 L-tyrosyl-tRNA(tyr) + 36 L-valyl-tRNA(val) => 1218 ADP + 1618 H+ + haptoglobin + 1218 Pi + 30 tRNA(ala) + 9 tRNA(arg) + 21 tRNA(asn) + 25 tRNA(asp) + 12 tRNA(cys) + 17 tRNA(gln) + 25 tRNA(glu) + 31 tRNA(gly) + 13 tRNA(his) + 18 tRNA(ile) + 31 tRNA(leu) + 35 tRNA(lys) + 5 tRNA(met) + 8 tRNA(phe) + 21 tRNA(pro) + 18 tRNA(ser) + 22 tRNA(thr) + 8 tRNA(trp) + 21 tRNA(tyr) + 36 tRNA(val)  (cytosol)

11. HMR_5162
   2430 ATP + 62 glycyl-tRNA(gly) + 2431 H2O + 37 L-alanyl-tRNA(ala) + 42 L-arginyl-tRNA(arg) + 40 L-asparaginyl-tRNA(asn) + 36 L-aspartyl-tRNA(asp) + 48 L-cysteinyl-tRNA(cys) + 31 L-glutaminyl-tRNA(gln) + 56 L-glutamyl-tRNA(glu) + 24 L-histidyl-tRNA(his) + 22 L-isoleucyl-tRNA(ile) + 48 L-leucyl-tRNA(leu) + 49 L-lysyl-tRNA(lys) + 11 L-methionyl-tRNA(met) + 21 L-phenylalanyl-tRNA(phe) + 69 L-prolyl-tRNA(pro) + 56 L-seryl-tRNA(ser) + 61 L-threonyl-tRNA(thr) + 19 L-tryptophanyl-tRNA(trp) + 30 L-tyrosyl-tRNA(tyr) + 48 L-valyl-tRNA(val) => 2430 ADP + 3239 H+ + 2430 Pi + plasminogen + 37 tRNA(ala) + 42 tRNA(arg) + 40 tRNA(asn) + 36 tRNA(asp) + 48 tRNA(cys) + 31 tRNA(gln) + 56 tRNA(glu) + 62 tRNA(gly) + 24 tRNA(his) + 22 tRNA(ile) + 48 tRNA(leu) + 49 tRNA(lys) + 11 tRNA(met) + 21 tRNA(phe) + 69 tRNA(pro) + 56 tRNA(ser) + 61 tRNA(thr) + 19 tRNA(trp) + 30 tRNA(tyr) + 48 tRNA(val)  (cytosol)
   Genes: LOC102979031

12. HMR_5163
   1866 ATP + 49 glycyl-tRNA(gly) + 1867 H2O + 42 L-alanyl-tRNA(ala) + 44 L-arginyl-tRNA(arg) + 25 L-asparaginyl-tRNA(asn) + 35 L-aspartyl-tRNA(asp) + 26 L-cysteinyl-tRNA(cys) + 26 L-glutaminyl-tRNA(gln) + 51 L-glutamyl-tRNA(glu) + 13 L-histidyl-tRNA(his) + 22 L-isoleucyl-tRNA(ile) + 51 L-leucyl-tRNA(leu) + 29 L-lysyl-tRNA(lys) + 9 L-methionyl-tRNA(met) + 21 L-phenylalanyl-tRNA(phe) + 33 L-prolyl-tRNA(pro) + 38 L-seryl-tRNA(ser) + 36 L-threonyl-tRNA(thr) + 14 L-tryptophanyl-tRNA(trp) + 21 L-tyrosyl-tRNA(tyr) + 37 L-valyl-tRNA(val) => 1866 ADP + 2475 H+ + 1866 Pi + prothrombin + 42 tRNA(ala) + 44 tRNA(arg) + 25 tRNA(asn) + 35 tRNA(asp) + 26 tRNA(cys) + 26 tRNA(gln) + 51 tRNA(glu) + 49 tRNA(gly) + 13 tRNA(his) + 22 tRNA(ile) + 51 tRNA(leu) + 29 tRNA(lys) + 9 tRNA(met) + 21 tRNA(phe) + 33 tRNA(pro) + 38 tRNA(ser) + 36 tRNA(thr) + 14 tRNA(trp) + 21 tRNA(tyr) + 37 tRNA(val)  (cytosol)
   Genes: F2

13. HMR_5164
   2094 ATP + 52 glycyl-tRNA(gly) + 2095 H2O + 61 L-alanyl-tRNA(ala) + 27 L-arginyl-tRNA(arg) + 34 L-asparaginyl-tRNA(asn) + 45 L-aspartyl-tRNA(asp) + 40 L-cysteinyl-tRNA(cys) + 17 L-glutaminyl-tRNA(gln) + 42 L-glutamyl-tRNA(glu) + 19 L-histidyl-tRNA(his) + 15 L-isoleucyl-tRNA(ile) + 65 L-leucyl-tRNA(leu) + 58 L-lysyl-tRNA(lys) + 10 L-methionyl-tRNA(met) + 28 L-phenylalanyl-tRNA(phe) + 32 L-prolyl-tRNA(pro) + 41 L-seryl-tRNA(ser) + 30 L-threonyl-tRNA(thr) + 8 L-tryptophanyl-tRNA(trp) + 26 L-tyrosyl-tRNA(tyr) + 48 L-valyl-tRNA(val) => [apotransferin] + 2094 ADP + 2790 H+ + 2094 Pi + 61 tRNA(ala) + 27 tRNA(arg) + 34 tRNA(asn) + 45 tRNA(asp) + 40 tRNA(cys) + 17 tRNA(gln) + 42 tRNA(glu) + 52 tRNA(gly) + 19 tRNA(his) + 15 tRNA(ile) + 65 tRNA(leu) + 58 tRNA(lys) + 10 tRNA(met) + 28 tRNA(phe) + 32 tRNA(pro) + 41 tRNA(ser) + 30 tRNA(thr) + 8 tRNA(trp) + 26 tRNA(tyr) + 48 tRNA(val)  (cytosol)
   Genes: TFRC

14. HMR_5165
   951 ATP + 18 glycyl-tRNA(gly) + 952 H2O + 39 L-alanyl-tRNA(ala) + 34 L-arginyl-tRNA(arg) + L-asparaginyl-tRNA(asn) + 11 L-aspartyl-tRNA(asp) + 2 L-cysteinyl-tRNA(cys) + 32 L-glutaminyl-tRNA(gln) + 40 L-glutamyl-tRNA(glu) + 2 L-histidyl-tRNA(his) + 2 L-isoleucyl-tRNA(ile) + 41 L-leucyl-tRNA(leu) + 13 L-lysyl-tRNA(lys) + 8 L-methionyl-tRNA(met) + 4 L-phenylalanyl-tRNA(phe) + 8 L-prolyl-tRNA(pro) + 14 L-seryl-tRNA(ser) + 12 L-threonyl-tRNA(thr) + 8 L-tryptophanyl-tRNA(trp) + 4 L-tyrosyl-tRNA(tyr) + 24 L-valyl-tRNA(val) => 951 ADP + apoE + 1264 H+ + 951 Pi + 39 tRNA(ala) + 34 tRNA(arg) + tRNA(asn) + 11 tRNA(asp) + 2 tRNA(cys) + 32 tRNA(gln) + 40 tRNA(glu) + 18 tRNA(gly) + 2 tRNA(his) + 2 tRNA(ile) + 41 tRNA(leu) + 13 tRNA(lys) + 8 tRNA(met) + 4 tRNA(phe) + 8 tRNA(pro) + 14 tRNA(ser) + 12 tRNA(thr) + 8 tRNA(trp) + 4 tRNA(tyr) + 24 tRNA(val)  (cytosol)
   Genes: APOE

15. HMR_5166, EC 3.4.24.19
   801 ATP + 11 glycyl-tRNA(gly) + 802 H2O + 23 L-alanyl-tRNA(ala) + 17 L-arginyl-tRNA(arg) + 5 L-asparaginyl-tRNA(asn) + 16 L-aspartyl-tRNA(asp) + 19 L-glutaminyl-tRNA(gln) + 30 L-glutamyl-tRNA(glu) + 6 L-histidyl-tRNA(his) + 41 L-leucyl-tRNA(leu) + 22 L-lysyl-tRNA(lys) + 4 L-methionyl-tRNA(met) + 8 L-phenylalanyl-tRNA(phe) + 10 L-prolyl-tRNA(pro) + 16 L-seryl-tRNA(ser) + 12 L-threonyl-tRNA(thr) + 5 L-tryptophanyl-tRNA(trp) + 7 L-tyrosyl-tRNA(tyr) + 15 L-valyl-tRNA(val) => 801 ADP + apoA1 + 1061 H+ + 801 Pi + 23 tRNA(ala) + 17 tRNA(arg) + 5 tRNA(asn) + 16 tRNA(asp) + 19 tRNA(gln) + 30 tRNA(glu) + 11 tRNA(gly) + 6 tRNA(his) + 41 tRNA(leu) + 22 tRNA(lys) + 4 tRNA(met) + 8 tRNA(phe) + 10 tRNA(pro) + 16 tRNA(ser) + 12 tRNA(thr) + 5 tRNA(trp) + 7 tRNA(tyr) + 15 tRNA(val)  (cytosol)
   Genes: BMP1

16. HMR_5167
   315 ATP + 5 glycyl-tRNA(gly) + 316 H2O + 8 L-alanyl-tRNA(ala) + 3 L-asparaginyl-tRNA(asn) + 7 L-aspartyl-tRNA(asp) + 5 L-cysteinyl-tRNA(cys) + 5 L-glutaminyl-tRNA(gln) + 10 L-glutamyl-tRNA(glu) + L-histidyl-tRNA(his) + 4 L-isoleucyl-tRNA(ile) + 6 L-leucyl-tRNA(leu) + 12 L-lysyl-tRNA(lys) + 3 L-methionyl-tRNA(met) + 9 L-phenylalanyl-tRNA(phe) + 3 L-prolyl-tRNA(pro) + 7 L-seryl-tRNA(ser) + 4 L-threonyl-tRNA(thr) + L-tryptophanyl-tRNA(trp) + L-tyrosyl-tRNA(tyr) + 11 L-valyl-tRNA(val) => 315 ADP + 415 H+ + 315 Pi + thioredoxin + 8 tRNA(ala) + 3 tRNA(asn) + 7 tRNA(asp) + 5 tRNA(cys) + 5 tRNA(gln) + 10 tRNA(glu) + 5 tRNA(gly) + tRNA(his) + 4 tRNA(ile) + 6 tRNA(leu) + 12 tRNA(lys) + 3 tRNA(met) + 9 tRNA(phe) + 3 tRNA(pro) + 7 tRNA(ser) + 4 tRNA(thr) + tRNA(trp) + tRNA(tyr) + 11 tRNA(val)  (cytosol)
   Evidence: PMID 14702039, 15164053, 16097034, 1874447, 1998498, 2176490, 2785919, 3170595

17. HMR_5168
   498 ATP + 10 glycyl-tRNA(gly) + 499 H2O + 11 L-alanyl-tRNA(ala) + 9 L-arginyl-tRNA(arg) + 4 L-asparaginyl-tRNA(asn) + 12 L-aspartyl-tRNA(asp) + 3 L-cysteinyl-tRNA(cys) + 10 L-glutaminyl-tRNA(gln) + 6 L-glutamyl-tRNA(glu) + 3 L-histidyl-tRNA(his) + 9 L-isoleucyl-tRNA(ile) + 15 L-leucyl-tRNA(leu) + 11 L-lysyl-tRNA(lys) + 4 L-methionyl-tRNA(met) + 6 L-phenylalanyl-tRNA(phe) + 12 L-prolyl-tRNA(pro) + 8 L-seryl-tRNA(ser) + 12 L-threonyl-tRNA(thr) + 2 L-tryptophanyl-tRNA(trp) + 2 L-tyrosyl-tRNA(tyr) + 17 L-valyl-tRNA(val) => 498 ADP + 666 H+ + mitothioredoxin + 498 Pi + 11 tRNA(ala) + 9 tRNA(arg) + 4 tRNA(asn) + 12 tRNA(asp) + 3 tRNA(cys) + 10 tRNA(gln) + 6 tRNA(glu) + 10 tRNA(gly) + 3 tRNA(his) + 9 tRNA(ile) + 15 tRNA(leu) + 11 tRNA(lys) + 4 tRNA(met) + 6 tRNA(phe) + 12 tRNA(pro) + 8 tRNA(ser) + 12 tRNA(thr) + 2 tRNA(trp) + 2 tRNA(tyr) + 17 tRNA(val)  (cytosol)
   Evidence: PMID 10591208, 12032145, 12080052, 15461802, 15489334, 16195549

18. HMR_5169
   855 ATP + 21 glycyl-tRNA(gly) + 856 H2O + 21 L-alanyl-tRNA(ala) + 20 L-arginyl-tRNA(arg) + 11 L-asparaginyl-tRNA(asn) + 10 L-aspartyl-tRNA(asp) + 5 L-cysteinyl-tRNA(cys) + 17 L-glutaminyl-tRNA(gln) + 22 L-glutamyl-tRNA(glu) + 6 L-histidyl-tRNA(his) + 10 L-isoleucyl-tRNA(ile) + 31 L-leucyl-tRNA(leu) + 19 L-lysyl-tRNA(lys) + 12 L-methionyl-tRNA(met) + 6 L-phenylalanyl-tRNA(phe) + 12 L-prolyl-tRNA(pro) + 20 L-seryl-tRNA(ser) + 12 L-threonyl-tRNA(thr) + 5 L-tryptophanyl-tRNA(trp) + 4 L-tyrosyl-tRNA(tyr) + 21 L-valyl-tRNA(val) => 855 ADP + 1147 H+ + 855 Pi + STAR + 21 tRNA(ala) + 20 tRNA(arg) + 11 tRNA(asn) + 10 tRNA(asp) + 5 tRNA(cys) + 17 tRNA(gln) + 22 tRNA(glu) + 21 tRNA(gly) + 6 tRNA(his) + 10 tRNA(ile) + 31 tRNA(leu) + 19 tRNA(lys) + 12 tRNA(met) + 6 tRNA(phe) + 12 tRNA(pro) + 20 tRNA(ser) + 12 tRNA(thr) + 5 tRNA(trp) + 4 tRNA(tyr) + 21 tRNA(val)  (cytosol)

19. HMR_5170
   579 ATP + 13 glycyl-tRNA(gly) + 580 H2O + 10 L-alanyl-tRNA(ala) + 4 L-arginyl-tRNA(arg) + 3 L-asparaginyl-tRNA(asn) + 9 L-aspartyl-tRNA(asp) + 8 L-cysteinyl-tRNA(cys) + 4 L-glutaminyl-tRNA(gln) + 11 L-glutamyl-tRNA(glu) + 3 L-histidyl-tRNA(his) + 12 L-isoleucyl-tRNA(ile) + 28 L-leucyl-tRNA(leu) + 11 L-lysyl-tRNA(lys) + 4 L-methionyl-tRNA(met) + 5 L-phenylalanyl-tRNA(phe) + 19 L-prolyl-tRNA(pro) + 20 L-seryl-tRNA(ser) + 10 L-threonyl-tRNA(thr) + 3 L-tryptophanyl-tRNA(trp) + 4 L-tyrosyl-tRNA(tyr) + 12 L-valyl-tRNA(val) => 579 ADP + GM2A + 767 H+ + 579 Pi + 10 tRNA(ala) + 4 tRNA(arg) + 3 tRNA(asn) + 9 tRNA(asp) + 8 tRNA(cys) + 4 tRNA(gln) + 11 tRNA(glu) + 13 tRNA(gly) + 3 tRNA(his) + 12 tRNA(ile) + 28 tRNA(leu) + 11 tRNA(lys) + 4 tRNA(met) + 5 tRNA(phe) + 19 tRNA(pro) + 20 tRNA(ser) + 10 tRNA(thr) + 3 tRNA(trp) + 4 tRNA(tyr) + 12 tRNA(val)  (cytosol)

20. HMR_5171
   975 ATP + 28 glycyl-tRNA(gly) + 976 H2O + 38 L-alanyl-tRNA(ala) + 23 L-arginyl-tRNA(arg) + 5 L-asparaginyl-tRNA(asn) + 14 L-aspartyl-tRNA(asp) + 6 L-cysteinyl-tRNA(cys) + 7 L-glutaminyl-tRNA(gln) + 15 L-glutamyl-tRNA(glu) + 10 L-histidyl-tRNA(his) + 6 L-isoleucyl-tRNA(ile) + 37 L-leucyl-tRNA(leu) + 14 L-lysyl-tRNA(lys) + 14 L-methionyl-tRNA(met) + 10 L-phenylalanyl-tRNA(phe) + 26 L-prolyl-tRNA(pro) + 25 L-seryl-tRNA(ser) + 10 L-threonyl-tRNA(thr) + 3 L-tryptophanyl-tRNA(trp) + 14 L-tyrosyl-tRNA(tyr) + 20 L-valyl-tRNA(val) => 975 ADP + apocytochrome-C + 1308 H+ + 975 Pi + 38 tRNA(ala) + 23 tRNA(arg) + 5 tRNA(asn) + 14 tRNA(asp) + 6 tRNA(cys) + 7 tRNA(gln) + 15 tRNA(glu) + 28 tRNA(gly) + 10 tRNA(his) + 6 tRNA(ile) + 37 tRNA(leu) + 14 tRNA(lys) + 14 tRNA(met) + 10 tRNA(phe) + 26 tRNA(pro) + 25 tRNA(ser) + 10 tRNA(thr) + 3 tRNA(trp) + 14 tRNA(tyr) + 20 tRNA(val)  (cytosol)

21. HMR_5172
   1050 ATP + 18 glycyl-tRNA(gly) + 1051 H2O + 22 L-alanyl-tRNA(ala) + 12 L-arginyl-tRNA(arg) + 12 L-asparaginyl-tRNA(asn) + 26 L-aspartyl-tRNA(asp) + 6 L-cysteinyl-tRNA(cys) + 14 L-glutaminyl-tRNA(gln) + 15 L-glutamyl-tRNA(glu) + 9 L-histidyl-tRNA(his) + 12 L-isoleucyl-tRNA(ile) + 39 L-leucyl-tRNA(leu) + 18 L-lysyl-tRNA(lys) + 8 L-methionyl-tRNA(met) + 20 L-phenylalanyl-tRNA(phe) + 15 L-prolyl-tRNA(pro) + 31 L-seryl-tRNA(ser) + 25 L-threonyl-tRNA(thr) + 7 L-tryptophanyl-tRNA(trp) + 13 L-tyrosyl-tRNA(tyr) + 28 L-valyl-tRNA(val) => 1050 ADP + glycogenin + 1389 H+ + 1050 Pi + 22 tRNA(ala) + 12 tRNA(arg) + 12 tRNA(asn) + 26 tRNA(asp) + 6 tRNA(cys) + 14 tRNA(gln) + 15 tRNA(glu) + 18 tRNA(gly) + 9 tRNA(his) + 12 tRNA(ile) + 39 tRNA(leu) + 18 tRNA(lys) + 8 tRNA(met) + 20 tRNA(phe) + 15 tRNA(pro) + 31 tRNA(ser) + 25 tRNA(thr) + 7 tRNA(trp) + 13 tRNA(tyr) + 28 tRNA(val)  (cytosol)
   Evidence: PMID 10395894, 10721716, 15489334, 8602861, 8661012

22. HMR_5173
   1404 ATP + 28 glycyl-tRNA(gly) + 1405 H2O + 31 L-alanyl-tRNA(ala) + 19 L-arginyl-tRNA(arg) + 19 L-asparaginyl-tRNA(asn) + 27 L-aspartyl-tRNA(asp) + 19 L-cysteinyl-tRNA(cys) + 16 L-glutaminyl-tRNA(gln) + 34 L-glutamyl-tRNA(glu) + 13 L-histidyl-tRNA(his) + 29 L-isoleucyl-tRNA(ile) + 47 L-leucyl-tRNA(leu) + 33 L-lysyl-tRNA(lys) + 15 L-methionyl-tRNA(met) + 22 L-phenylalanyl-tRNA(phe) + 20 L-prolyl-tRNA(pro) + 37 L-seryl-tRNA(ser) + 18 L-threonyl-tRNA(thr) + 14 L-tyrosyl-tRNA(tyr) + 27 L-valyl-tRNA(val) => 1404 ADP + 1863 H+ + 1404 Pi + PPARA + 31 tRNA(ala) + 19 tRNA(arg) + 19 tRNA(asn) + 27 tRNA(asp) + 19 tRNA(cys) + 16 tRNA(gln) + 34 tRNA(glu) + 28 tRNA(gly) + 13 tRNA(his) + 29 tRNA(ile) + 47 tRNA(leu) + 33 tRNA(lys) + 15 tRNA(met) + 22 tRNA(phe) + 20 tRNA(pro) + 37 tRNA(ser) + 18 tRNA(thr) + 14 tRNA(tyr) + 27 tRNA(val)  (cytosol)

23. HMR_5174
   1425 ATP + 32 glycyl-tRNA(gly) + 1426 H2O + 34 L-alanyl-tRNA(ala) + 22 L-arginyl-tRNA(arg) + 20 L-asparaginyl-tRNA(asn) + 22 L-aspartyl-tRNA(asp) + 10 L-cysteinyl-tRNA(cys) + 13 L-glutaminyl-tRNA(gln) + 31 L-glutamyl-tRNA(glu) + 16 L-histidyl-tRNA(his) + 25 L-isoleucyl-tRNA(ile) + 38 L-leucyl-tRNA(leu) + 35 L-lysyl-tRNA(lys) + 7 L-methionyl-tRNA(met) + 21 L-phenylalanyl-tRNA(phe) + 20 L-prolyl-tRNA(pro) + 43 L-seryl-tRNA(ser) + 25 L-threonyl-tRNA(thr) + 9 L-tryptophanyl-tRNA(trp) + 17 L-tyrosyl-tRNA(tyr) + 35 L-valyl-tRNA(val) => 1425 ADP + 1904 H+ + LPL + 1425 Pi + 34 tRNA(ala) + 22 tRNA(arg) + 20 tRNA(asn) + 22 tRNA(asp) + 10 tRNA(cys) + 13 tRNA(gln) + 31 tRNA(glu) + 32 tRNA(gly) + 16 tRNA(his) + 25 tRNA(ile) + 38 tRNA(leu) + 35 tRNA(lys) + 7 tRNA(met) + 21 tRNA(phe) + 20 tRNA(pro) + 43 tRNA(ser) + 25 tRNA(thr) + 9 tRNA(trp) + 17 tRNA(tyr) + 35 tRNA(val)  (cytosol)

24. PROTEIN BS
   0.6 alanine + 0.377 arginine + 0.2881 asparagine + 0.359 aspartate + 0.145 cysteine + 0.386 glutamate + 0.322 glutamine + 0.538 glycine + 0.143 histidine + 0.324 isoleucine + 0.564 leucine + 0.57 lysine + 0.138 methionine + 0.219 phenylalanine + 0.313 proline + 0.43 serine + 0.386 threonine + 0.044 tryptophan + 0.182 tyrosine + 0.416 valine => [protein]  (cytosol)

Genes: ALB, LOC102979308, ENSPCTG00005019509, ENSPCTG00005020278, LOC102986488, ENSPCTG00005011054, APOC2, APOC3, ENSPCTG00005003357, LOC102979031, F2, TFRC, APOE, BMP1